Pathway: Quorum sensing - Aquisphaera giovannonii
KEGG pathway agv02024
Organism: Aquisphaera giovannonii (Prokaryotes > Bacteria > Planctomycetota > Aquisphaera)
Projected from a reference pathway through KEGG orthologs, so not all of it need apply to this organism.
Class: Cellular Processes > Cellular community - prokaryotes

## Genes
OJF2_23590: Mannan endo-1,4-beta-mannosidase A and B precursor [K01218; EC 3.2.1.78]
gadB (OJF2_40680): Glutamate decarboxylase beta [K01580; EC 4.1.1.15]
trpE (OJF2_12990): Anthranilate synthase component 1 [K01657; EC 4.1.3.27]
OJF2_50110: Receptor family ligand binding region [K01999]
livJ (OJF2_50120): Leu/Ile/Val-binding protein precursor [K01999]
OJF2_24100: Bacterial extracellular solute-binding protein, family 5 Middle [K02035]
potA_1 (OJF2_19720): Spermidine/putrescine import ATP-binding protein PotA [K02052]
OJF2_14390: preprotein translocase subunit SecA [K03070; EC 7.4.2.8]
OJF2_15500: preprotein translocase subunit SecA [K03070; EC 7.4.2.8]
secY (OJF2_06670): preprotein translocase subunit SecY [K03076]
ffh (OJF2_52660): Signal recognition particle protein [K03106; EC 3.6.5.4]
ftsY (OJF2_43900): fused signal recognition particle receptor [K03110]
yidC (OJF2_26970): YidC/Oxa1 family membrane protein insertase [K03217]
crp (OJF2_62000): CRP/FNR family transcriptional regulator, cyclic AMP receptor protein [K10914]
lsrG (OJF2_34750): Autoinducer 2-degrading protein LsrG [K11530; EC 5.3.1.32]
ribD (OJF2_21580): Riboflavin biosynthesis protein RibD [K11752; EC 3.5.4.26, 1.1.1.193]
rebG_1 (OJF2_16980): rhamnosyltransferase subunit B [K18101; EC 2.4.1.-]
OJF2_33910: rhamnosyltransferase subunit B [K18101; EC 2.4.1.-]
cusC (OJF2_02290): Cation efflux system protein CusC precursor [K18139]
OJF2_20810: p-hydroxybenzoic acid efflux subunit AaeA [K18306]
OJF2_39630: Ubp3 associated protein Bre5 [K20276]
